KBase model GCF_000211855.2: Reactions with no subsystem (part 1 of 2)
Organism: Lacinutrix sp. 5H-3-7-4
195 reactions and 177 genes.

1. FACOAL160(ISO) (rxn05250_c0), EC 6.2.1.3
   ATP + CoA + fa6 → PPi + AMP + fa6coa  (cytosol)
   Genes: LACAL_RS09930

2. isohexadecanoyl-1-acylglycerol-3-phosphate O-acyltransferase (rxn10219_c0), EC 2.3.1.51
   fa6coa + 1-isohexadecanoyl-sn-glycerol 3-phosphate → CoA + H+ + 1,2-diisohexadecanoyl-sn-glycerol 3-phosphate  (cytosol)
   Genes: LACAL_RS05715 and LACAL_RS05475

3. isohexadecanoyl-phosphatidate cytidylyltransferase (rxn10225_c0), EC 2.7.7.41
   CTP + 1,2-diisohexadecanoyl-sn-glycerol 3-phosphate ⇌ PPi + H+ + CDP-1,2-diisohexadecanoylglycerol  (cytosol)
   Genes: LACAL_RS08575

4. isohexadecanoyl-CDPdiacylglycerol-serine O-phosphatidyltransferase (rxn10231_c0), EC 2.7.8.8
   L-Serine + CDP-1,2-diisohexadecanoylglycerol → CMP + 2 H+ + Diisohexadecanoylphosphatidylserine  (cytosol)
   Genes: LACAL_RS00530

5. isohexadecanoyl-phosphatidylserine decarboxylase (rxn10237_c0), EC 4.1.1.65
   2 H+ + Diisohexadecanoylphosphatidylserine ⇌ CO2 + Diisohexadecanoylphosphatidylethanolamine  (cytosol)
   Genes: LACAL_RS08570 and LACAL_RS08565

6. isohexadecanoyl-Diacylglycerol kinase (rxn10258_c0), EC 2.7.1.107
   ATP + 1,2-Diisohexadecanoyl-sn-glycerol ⇌ ADP + 1,2-diisohexadecanoyl-sn-glycerol 3-phosphate  (cytosol)
   Genes: LACAL_RS11065

7. 14-methyl-pentadecanoyl-ACP:[acyl-carrier-protein] transferase (rxn05456_c0), EC 2.3.1.0
   CoA + 2 H+ + 14-methyl-pentadecanoyl-ACP ⇌ fa6coa + ACP  (cytosol)
   Genes: LACAL_RS07470

8. [Acyl-carrier-protein] acetyltransferase (rxn05457_c0)
   CoA + Myristoyl-ACP ⇌ Myristoyl-CoA + ACP  (cytosol)
   Genes: LACAL_RS07470

9. myristoyl-1-acylglycerol-3-phosphate O-acyltransferase (rxn10212_c0), EC 2.3.1.51
   H+ + Myristoyl-CoA + 1-tetradecanoyl-sn-glycerol 3-phosphate → CoA + 1,2-ditetradecanoyl-sn-glycerol 3-phosphate  (cytosol)
   Genes: LACAL_RS05715 and LACAL_RS05475

10. stearyl-ACP:[acyl-carrier-protein] transferase (rxn05459_c0), EC 2.3.1.3
   CoA + H+ + Octodecanoyl-ACP ⇌ strcoa + ACP  (cytosol)
   Genes: LACAL_RS07470

11. stearoyl-1-acylglycerol-3-phosphate O-acyltransferase (rxn10213_c0), EC 2.3.1.51
   H+ + strcoa + 1-octadecanoyl-sn-glycerol 3-phosphate → CoA + 1,2-dioctadecanoyl-sn-glycerol 3-phosphate  (cytosol)
   Genes: LACAL_RS05715 and LACAL_RS05475

12. 13-methyl-tetra-decanoyl-ACP:[acyl-carrier-protein] transferase (rxn05453_c0), EC 2.3.1.0
   CoA + 2 H+ + 13-methyl-tetra-decanoyl-ACP ⇌ fa3coa + ACP  (cytosol)
   Genes: LACAL_RS07470

13. isopentadecanoyl-1-acylglycerol-3-phosphate O-acyltransferase (rxn10217_c0), EC 2.3.1.51
   fa3coa + 1-isopentadecanoyl-sn-glycerol 3-phosphate → CoA + H+ + 1,2-diisopentadecanoyl-sn-glycerol 3-phosphate  (cytosol)
   Genes: LACAL_RS05715 and LACAL_RS05475

14. isopentadecanoyl-Diacylglycerol kinase (rxn10256_c0), EC 2.7.1.107
   ATP + 1,2-Diisopentadecanoyl-sn-glycerol ⇌ ADP + 1,2-diisopentadecanoyl-sn-glycerol 3-phosphate  (cytosol)
   Genes: LACAL_RS11065

15. isopentadecanoyl-phosphatidate cytidylyltransferase (rxn10223_c0), EC 2.7.7.41
   CTP + 1,2-diisopentadecanoyl-sn-glycerol 3-phosphate ⇌ PPi + H+ + CDP-1,2-diisopentadecanoylglycerol  (cytosol)
   Genes: LACAL_RS08575

16. isopentadecanoyl-CDPdiacylglycerol-serine O-phosphatidyltransferase (rxn10229_c0), EC 2.7.8.8
   L-Serine + CDP-1,2-diisopentadecanoylglycerol → CMP + 2 H+ + Diisopentadecanoylphosphatidylserine  (cytosol)
   Genes: LACAL_RS00530

17. isopentadecanoyl-phosphatidylserine decarboxylase (rxn10235_c0), EC 4.1.1.65
   2 H+ + Diisopentadecanoylphosphatidylserine ⇌ CO2 + Diisopentadecanoylphosphatidylethanolamine  (cytosol)
   Genes: LACAL_RS08570 and LACAL_RS08565

18. 2-methylbutanoyl-CoA:[acyl-carrier-protein] transferase (rxn05358_c0), EC 2.3.1.0
   2-Methylbutyryl-CoA + ACP ⇌ CoA + H+ + 2-methylbutyryl-ACP  (cytosol)
   Genes: LACAL_RS07470

19. 4-methyl-3-oxo-hexanoyl-ACP:malonyl-[acyl-carrier-protein] C-acyltransferase (decarboxylating) (rxn05359_c0), EC 2.3.1.0
   Malonyl-acyl-carrierprotein- + 2-methylbutyryl-ACP → CO2 + ACP + 4-methyl-3-oxo-hexanoyl-ACP  (cytosol)
   Genes: LACAL_RS04855 and LACAL_RS00965 and LACAL_RS07525 and LACAL_RS10490 and LACAL_RS04805 and LACAL_RS10475 and LACAL_RS04260

20. 2-methylpropionyl-CoA:[acyl-carrier-protein] transferase (rxn05408_c0), EC 2.3.1.0
   Isobutyryl-CoA + ACP ⇌ CoA + H+ + isobutyryl-ACP  (cytosol)
   Genes: LACAL_RS07470

21. 2-methylpropionyl-ACP:malonyl-[acyl-carrier-protein] C-acyltransferase (decarboxylating) (rxn05409_c0), EC 2.3.1.0
   Malonyl-acyl-carrierprotein- + isobutyryl-ACP → CO2 + ACP + 4-methyl-3-oxo-pentanoyl-ACP  (cytosol)
   Genes: LACAL_RS04855 and LACAL_RS00965 and LACAL_RS07525 and LACAL_RS10490 and LACAL_RS04805 and LACAL_RS10475 and LACAL_RS04260

22. 14-methyl-hexa-decanoyl-ACP:[acyl-carrier-protein] transferase (rxn05452_c0), EC 2.3.1.0
   CoA + 2 H+ + 14-methyl-hexa-decanoyl-ACP ⇌ fa12coa + ACP  (cytosol)
   Genes: LACAL_RS07470

23. anteisoheptadecanoyl-1-acylglycerol-3-phosphate O-acyltransferase (rxn10215_c0), EC 2.3.1.51
   fa12coa + 1-anteisoheptadecanoyl-sn-glycerol 3-phosphate → CoA + H+ + 1,2-dianteisoheptadecanoyl-sn-glycerol 3-phosphate  (cytosol)
   Genes: LACAL_RS05715 and LACAL_RS05475

24. anteisoheptadecanoyl-Diacylglycerol kinase (rxn10254_c0), EC 2.7.1.107
   ATP + 1,2-Dianteisoheptadecanoyl-sn-glycerol ⇌ ADP + 1,2-dianteisoheptadecanoyl-sn-glycerol 3-phosphate  (cytosol)
   Genes: LACAL_RS11065

25. anteisoheptadecanoyl-phosphatidate cytidylyltransferase (rxn10221_c0), EC 2.7.7.41
   CTP + 1,2-dianteisoheptadecanoyl-sn-glycerol 3-phosphate ⇌ PPi + H+ + CDP-1,2-dianteisoheptadecanoylglycerol  (cytosol)
   Genes: LACAL_RS08575

26. anteisoheptadecanoyl-CDPdiacylglycerol-serine O-phosphatidyltransferase (rxn10227_c0), EC 2.7.8.8
   L-Serine + CDP-1,2-dianteisoheptadecanoylglycerol → CMP + 2 H+ + Dianteisoheptadecanoylphosphatidylserine  (cytosol)
   Genes: LACAL_RS00530

27. anteisoheptadecanoyl-phosphatidylserine decarboxylase (rxn10233_c0), EC 4.1.1.65
   2 H+ + Dianteisoheptadecanoylphosphatidylserine ⇌ CO2 + Dianteisoheptadecanoylphosphatidylethanolamine  (cytosol)
   Genes: LACAL_RS08570 and LACAL_RS08565

28. GramNegativeBiomass auto biomass (bio1_biomass)
   35.5403 H2O + 40.1102 ATP + 0.00309647 NAD + 0.00309647 NADP + 0.00309647 CoA + 0.00309647 FAD + 0.00309647 Pyridoxal phosphate + 0.00309647 S-Adenosyl-L-methionine + 0.219088 L-Glutamate + 0.00309647 Heme + 0.00309647 Mn2+ + 0.50987 Glycine + 0.00309647 Zn2+ + 0.427934 L-Alanine + 0.135407 GTP + 0.285438 L-Lysine + 0.200831 L-Aspartate + 0.00309647 GSH + 0.00309647 Sulfate + 0.246697 L-Arginine + 0.0841036 CTP + 0.219088 L-Glutamine + 0.179456 L-Serine + 0.00309647 TPP + 0.00309647 Cu2+ + 0.127801 L-Methionine + 0.0908319 UTP + 0.00309647 Ca2+ + 0.0472019 L-Tryptophan + 0.154519 L-Phenylalanine + 0.120677 L-Tyrosine + 0.0761465 L-Cysteine + 0.00309647 Tetrahydrofolate + 0.00309647 Cl- + 0.375389 L-Leucine + 0.022177 dATP + 0.00309647 Putrescine + 0.0792636 L-Histidine + 0.184355 L-Proline + 0.200831 L-Asparagine + 0.00309647 Co2+ + 0.352233 L-Valine + 0.211073 L-Threonine + 0.00309647 Calomide + 0.00309647 10-Formyltetrahydrofolate + 0.00309647 K+ + 0.00309647 Riboflavin + 0.00987069 dGTP + 0.00309647 Mg + 0.00309647 Spermidine + 0.241799 L-Isoleucine + 0.00309647 5-Methyltetrahydrofolate + 0.00987069 dCTP + 0.022177 TTP + 0.00309647 Siroheme + 0.0250106 Bactoprenyl diphosphate + 0.00309647 Fe2+ + 0.00309647 fe3 + 0.00309647 ACP + 0.00309647 2-Demethylmenaquinone 8 + 0.0250106 core oligosaccharide lipid A + 0.00309647 Menaquinone 8 + 0.010648 phosphatidylethanolamine dioctadecanoyl + 0.010648 Phosphatidylglycerol dioctadecanoyl + 0.00309647 Ubiquinone-8 + 0.0250106 Peptidoglycan polymer (n subunits) + 0.010648 Diisoheptadecanoylphosphatidylethanolamine + 0.010648 Dianteisoheptadecanoylphosphatidylethanolamine + 0.010648 Diisoheptadecanoylphosphatidylglycerol + 0.010648 Dianteisoheptadecanoylphosphatidylglycerol + 0.010648 Stearoylcardiolipin (B. subtilis) + 0.010648 Isoheptadecanoylcardiolipin (B. subtilis) + 0.010648 Anteisoheptadecanoylcardiolipin (B. subtilis) + Protein biosynthesis + DNA replication + RNA transcription → 40 ADP + 39.9969 Phosphate + 0.484613 PPi + 40 H+ + 0.00309647 Dimethylbenzimidazole + 0.00309647 Cobinamide + Biomass + 0.00309647 apo-ACP + 0.0250106 Peptidoglycan polymer (n-1 subunits)  (cytosol)

29. Peptidoglycan subunit synthesis (rxn10199_c0)
   Undecaprenyl-diphospho-N-acetylmuramoyl--N-acetylglucosamine-L-ala-D-glu-meso-2-6-diaminopimeloyl-D-ala-D-ala + Peptidoglycan polymer (n-1 subunits) ⇌ Bactoprenyl diphosphate + Peptidoglycan polymer (n subunits)  (cytosol)
   Genes: LACAL_RS05885 and LACAL_RS04605

30. anteisoheptadecanoyl-CDPdiacylglycerol:sn-glycerol-3-phosphate 3-phosphatidyltransferase (rxn10260_c0), EC 2.7.8.5
   Glycerol-3-phosphate + CDP-1,2-dianteisoheptadecanoylglycerol → CMP + Dianteisoheptadecanoylphosphatidylglycerophosphate  (cytosol)

31. anteisoheptadecanoyl-Phosphatidylglycerophosphate phosphohydrolase (rxn10266_c0), EC 3.1.3.27
   H2O + Dianteisoheptadecanoylphosphatidylglycerophosphate → Phosphate + H+ + Dianteisoheptadecanoylphosphatidylglycerol  (cytosol)

32. anteisoheptadecanoyl-cardiolipin synthase (rxn10338_c0)
   2 Dianteisoheptadecanoylphosphatidylglycerol ⇌ Glycerol + Anteisoheptadecanoylcardiolipin (B. subtilis)  (cytosol)
   Genes: LACAL_RS10080

33. stearoyl-cardiolipin synthase (rxn10336_c0)
   2 Phosphatidylglycerol dioctadecanoyl ⇌ Glycerol + Stearoylcardiolipin (B. subtilis)  (cytosol)
   Genes: LACAL_RS10080

34. isoheptadecanoyl-cardiolipin synthase (rxn10337_c0)
   2 Diisoheptadecanoylphosphatidylglycerol ⇌ Glycerol + Isoheptadecanoylcardiolipin (B. subtilis)  (cytosol)
   Genes: LACAL_RS10080

35. myristoyl-cardiolipin synthase (rxn10335_c0)
   2 Phosphatidylglycerol ditetradecanoyl ⇌ Glycerol + Myristoylcardiolipin (B. subtilis)  (cytosol)
   Genes: LACAL_RS10080

36. isohexadecanoyl-cardiolipin synthase (rxn10342_c0)
   2 Diisohexadecanoylphosphatidylglycerol ⇌ Glycerol + Isohexadecanoylcardiolipin (B. subtilis)  (cytosol)
   Genes: LACAL_RS10080

37. isopentadecanoyl-cardiolipin synthase (rxn10340_c0)
   2 Diisopentadecanoylphosphatidylglycerol ⇌ Glycerol + Isopentadecanoylcardiolipin (B. subtilis)  (cytosol)
   Genes: LACAL_RS10080

38. palmitoyl-cardiolipin synthase (rxn10334_c0)
   2 Phosphatidylglycerol dihexadecanoyl ⇌ Glycerol + Palmitoylcardiolipin (B. subtilis)  (cytosol)
   Genes: LACAL_RS10080

39. isotetradecanoyl-cardiolipin synthase (rxn10339_c0)
   2 Diisotetradecanoylphosphatidylglycerol ⇌ Glycerol + Isotetradecanoylcardiolipin (B. subtilis)  (cytosol)
   Genes: LACAL_RS10080

40. anteisopentadecanoyl-cardiolipin synthase (rxn10341_c0)
   2 Dianteisopentadecanoylphosphatidylglycerol ⇌ Glycerol + Anteisopentadecanoylcardiolipin (B. subtilis)  (cytosol)
   Genes: LACAL_RS10080

41. anteisoheptadecanoyl-glycerol-3-phosphate O-acyltransferase (rxn10206_c0), EC 2.3.1.15
   Glycerol-3-phosphate + fa12coa → CoA + 1-anteisoheptadecanoyl-sn-glycerol 3-phosphate  (cytosol)

42. 12-methyl-tetra-decanoyl-ACP:[acyl-carrier-protein] transferase (rxn05451_c0), EC 2.3.1.0
   CoA + 2 H+ + 12-methyl-tetra-decanoyl-ACP ⇌ fa4coa + ACP  (cytosol)
   Genes: LACAL_RS07470

43. anteisopentadecanoyl-1-acylglycerol-3-phosphate O-acyltransferase (rxn10218_c0), EC 2.3.1.51
   fa4coa + 1-anteisopentadecanoyl-sn-glycerol 3-phosphate → CoA + H+ + 1,2-dianteisopentadecanoyl-sn-glycerol 3-phosphate  (cytosol)
   Genes: LACAL_RS05715 and LACAL_RS05475

44. anteisopentadecanoyl-phosphatidate cytidylyltransferase (rxn10224_c0), EC 2.7.7.41
   CTP + 1,2-dianteisopentadecanoyl-sn-glycerol 3-phosphate ⇌ PPi + H+ + CDP-1,2-dianteisopentadecanoylglycerol  (cytosol)
   Genes: LACAL_RS08575

45. anteisopentadecanoyl-CDPdiacylglycerol-serine O-phosphatidyltransferase (rxn10230_c0), EC 2.7.8.8
   L-Serine + CDP-1,2-dianteisopentadecanoylglycerol → CMP + 2 H+ + Dianteisopentadecanoylphosphatidylserine  (cytosol)
   Genes: LACAL_RS00530

46. anteisopentadecanoyl-phosphatidylserine decarboxylase (rxn10236_c0), EC 4.1.1.65
   2 H+ + Dianteisopentadecanoylphosphatidylserine ⇌ CO2 + Dianteisopentadecanoylphosphatidylethanolamine  (cytosol)
   Genes: LACAL_RS08570 and LACAL_RS08565

47. anteisopentadecanoyl-Diacylglycerol kinase (rxn10257_c0), EC 2.7.1.107
   ATP + 1,2-Dianteisopentadecanoyl-sn-glycerol ⇌ ADP + 1,2-dianteisopentadecanoyl-sn-glycerol 3-phosphate  (cytosol)
   Genes: LACAL_RS11065

48. 12-methyl-tridecanoyl-ACP:[acyl-carrier-protein] transferase (rxn05455_c0), EC 2.3.1.0
   CoA + 2 H+ + 12-methyl-tridecanoyl-ACP ⇌ fa1coa + ACP  (cytosol)
   Genes: LACAL_RS07470

49. isotetradecanoyl-1-acylglycerol-3-phosphate O-acyltransferase (rxn10216_c0), EC 2.3.1.51
   fa1coa + 1-isotetradecanoyl-sn-glycerol 3-phosphate → CoA + H+ + 1,2-diisotetradecanoyl-sn-glycerol 3-phosphate  (cytosol)
   Genes: LACAL_RS05715 and LACAL_RS05475

50. isotetradecanoyl-phosphatidate cytidylyltransferase (rxn10222_c0), EC 2.7.7.41
   CTP + 1,2-diisotetradecanoyl-sn-glycerol 3-phosphate ⇌ PPi + H+ + CDP-1,2-diisotetradecanoylglycerol  (cytosol)
   Genes: LACAL_RS08575

51. isotetradecanoyl-CDPdiacylglycerol-serine O-phosphatidyltransferase (rxn10228_c0), EC 2.7.8.8
   L-Serine + CDP-1,2-diisotetradecanoylglycerol → CMP + 2 H+ + Diisotetradecanoylphosphatidylserine  (cytosol)
   Genes: LACAL_RS00530

52. isotetradecanoyl-phosphatidylserine decarboxylase (rxn10234_c0), EC 4.1.1.65
   2 H+ + Diisotetradecanoylphosphatidylserine ⇌ CO2 + Diisotetradecanoylphosphatidylethanolamine  (cytosol)
   Genes: LACAL_RS08570 and LACAL_RS08565

53. isotetradecanoyl-Diacylglycerol kinase (rxn10255_c0), EC 2.7.1.107
   ATP + 1,2-Diisotetradecanoyl-sn-glycerol ⇌ ADP + 1,2-diisotetradecanoyl-sn-glycerol 3-phosphate  (cytosol)
   Genes: LACAL_RS11065

54. 15-methyl-hexa-decanoyl-ACP:[acyl-carrier-protein] transferase (rxn05454_c0), EC 2.3.1.0
   CoA + 2 H+ + 15-methyl-hexa-decanoyl-ACP ⇌ fa11coa + ACP  (cytosol)
   Genes: LACAL_RS07470

55. isoheptadecanoyl-1-acylglycerol-3-phosphate O-acyltransferase (rxn10214_c0), EC 2.3.1.51
   fa11coa + 1-isoheptadecanoyl-sn-glycerol 3-phosphate → CoA + H+ + 1,2-diisoheptadecanoyl-sn-glycerol 3-phosphate  (cytosol)
   Genes: LACAL_RS05715 and LACAL_RS05475

56. isoheptadecanoyl-Diacylglycerol kinase (rxn10253_c0), EC 2.7.1.107
   ATP + 1,2-Diisoheptadecanoyl-sn-glycerol ⇌ ADP + 1,2-diisoheptadecanoyl-sn-glycerol 3-phosphate  (cytosol)
   Genes: LACAL_RS11065

57. isoheptadecanoyl-phosphatidate cytidylyltransferase (rxn10220_c0), EC 2.7.7.41
   CTP + 1,2-diisoheptadecanoyl-sn-glycerol 3-phosphate ⇌ PPi + H+ + CDP-1,2-diisoheptadecanoylglycerol  (cytosol)
   Genes: LACAL_RS08575

58. isoheptadecanoyl-CDPdiacylglycerol-serine O-phosphatidyltransferase (rxn10226_c0), EC 2.7.8.8
   L-Serine + CDP-1,2-diisoheptadecanoylglycerol → CMP + 2 H+ + Diisoheptadecanoylphosphatidylserine  (cytosol)
   Genes: LACAL_RS00530

59. isoheptadecanoyl-phosphatidylserine decarboxylase (rxn10232_c0), EC 4.1.1.65
   2 H+ + Diisoheptadecanoylphosphatidylserine ⇌ CO2 + Diisoheptadecanoylphosphatidylethanolamine  (cytosol)
   Genes: LACAL_RS08570 and LACAL_RS08565

60. isoheptadecanoyl-CDPdiacylglycerol:sn-glycerol-3-phosphate 3-phosphatidyltransferase (rxn10259_c0), EC 2.7.8.5
   Glycerol-3-phosphate + CDP-1,2-diisoheptadecanoylglycerol → CMP + Diisoheptadecanoylphosphatidylglycerophosphate  (cytosol)

61. isoheptadecanoyl-Phosphatidylglycerophosphate phosphohydrolase (rxn10265_c0), EC 3.1.3.27
   H2O + Diisoheptadecanoylphosphatidylglycerophosphate → Phosphate + H+ + Diisoheptadecanoylphosphatidylglycerol  (cytosol)

62. isoheptadecanoyl-glycerol-3-phosphate O-acyltransferase (rxn10205_c0), EC 2.3.1.15
   Glycerol-3-phosphate + fa11coa → CoA + 1-isoheptadecanoyl-sn-glycerol 3-phosphate  (cytosol)

63. 3-methylbutanoyl-CoA:[acyl-carrier-protein] transferase (rxn05383_c0), EC 2.3.1.0
   Isovaleryl-CoA + ACP ⇌ CoA + H+ + isovaleryl-ACP  (cytosol)
   Genes: LACAL_RS07470

64. 3-methylbutanoyl-ACP:malonyl-[acyl-carrier-protein] C-acyltransferase (decarboxylating) (rxn05384_c0), EC 2.3.1.0
   Malonyl-acyl-carrierprotein- + isovaleryl-ACP → CO2 + ACP + 5-methyl-3-oxo-hexanoyl-ACP  (cytosol)
   Genes: LACAL_RS04855 and LACAL_RS00965 and LACAL_RS07525 and LACAL_RS10490 and LACAL_RS04805 and LACAL_RS10475 and LACAL_RS04260

65. 5-methyl-3-oxo-hexanoyl-ACP:NADP+ oxidoreductase (rxn05385_c0), EC 1.1.1.0
   NADPH + H+ + 5-methyl-3-oxo-hexanoyl-ACP ⇌ NADP + 5-methyl-3-hydroxy-hexanoyl-ACP  (cytosol)
   Genes: LACAL_RS10410 and LACAL_RS12155 and LACAL_RS10480 and LACAL_RS00920 and LACAL_RS10495 and LACAL_RS07330

66. 5-methyl-3-hydroxy-hexanoyl-ACP hydro-lyase (rxn05386_c0), EC 4.2.1.0
   5-methyl-3-hydroxy-hexanoyl-ACP → H2O + 5-methyl-trans-hex-2-enoyl-ACP  (cytosol)

67. 5-methyl-trans-hex-2-enoyl-ACP:NAD+ oxidoreductase (A-specific) (rxn05439_c0), EC 1.3.1.0
   NADH + H+ + 5-methyl-trans-hex-2-enoyl-ACP → NAD + 5-methyl-hexanoyl-ACP  (cytosol)
   Genes: LACAL_RS14775

68. 5-methyl-hexanoyl-ACP:malonyl-[acyl-carrier-protein] C-acyltransferase (decarboxylating) (rxn05388_c0), EC 2.3.1.0
   Malonyl-acyl-carrierprotein- + 5-methyl-hexanoyl-ACP → CO2 + ACP + 7-methyl-3-oxo-octanoyl-ACP  (cytosol)
   Genes: LACAL_RS04855 and LACAL_RS00965 and LACAL_RS07525 and LACAL_RS10490 and LACAL_RS04805 and LACAL_RS10475 and LACAL_RS04260

69. 7-methyl-3-oxo-octanoyl-ACP:NADP+ oxidoreductase (rxn05389_c0), EC 1.1.1.0
   NADPH + H+ + 7-methyl-3-oxo-octanoyl-ACP ⇌ NADP + 7-methyl-3-hydroxy-octanoyl-ACP  (cytosol)
   Genes: LACAL_RS10410 and LACAL_RS12155 and LACAL_RS00920 and LACAL_RS10480 and LACAL_RS10495 and LACAL_RS07330

70. 7-methyl-3-hydroxy-octanoyl-ACP hydro-lyase (rxn05390_c0), EC 4.2.1.0
   7-methyl-3-hydroxy-octanoyl-ACP → H2O + 7-methyl-trans-oct-2-enoyl-ACP  (cytosol)

71. 7-methyl-trans-oct-2-enoyl-ACP:NAD+ oxidoreductase (A-specific) (rxn05440_c0), EC 1.3.1.0
   NADH + H+ + 7-methyl-trans-oct-2-enoyl-ACP → NAD + 7-methyl-octanoyl-ACP  (cytosol)
   Genes: LACAL_RS14775

72. 7-methyl-octanoyl-ACP:malonyl-[acyl-carrier-protein] C-acyltransferase (decarboxylating) (rxn05392_c0), EC 2.3.1.0
   Malonyl-acyl-carrierprotein- + 7-methyl-octanoyl-ACP → CO2 + ACP + 9-methyl-3-oxo-decanoyl-ACP  (cytosol)
   Genes: LACAL_RS04855 and LACAL_RS00965 and LACAL_RS07525 and LACAL_RS10490 and LACAL_RS04805 and LACAL_RS10475 and LACAL_RS04260

73. 9-methyl-3-oxo-decanoyl-ACP:NADP+ oxidoreductase (rxn05393_c0), EC 1.1.1.0
   NADPH + H+ + 9-methyl-3-oxo-decanoyl-ACP ⇌ NADP + 9-methyl-3-hydroxy-decanoyl-ACP  (cytosol)
   Genes: LACAL_RS10410 and LACAL_RS12155 and LACAL_RS00920 and LACAL_RS10480 and LACAL_RS10495 and LACAL_RS07330

74. 9-methyl-3-hydroxy-decanoyl-ACP hydro-lyase (rxn05394_c0), EC 4.2.1.0
   9-methyl-3-hydroxy-decanoyl-ACP → H2O + 9-methyl-trans-dec-2-enoyl-ACP  (cytosol)

75. 9-methyl-trans-dec-2-enoyl-ACP:NAD+ oxidoreductase (A-specific) (rxn05441_c0), EC 1.3.1.0
   NADH + H+ + 9-methyl-trans-dec-2-enoyl-ACP → NAD + 9-methyl-decanoyl-ACP  (cytosol)
   Genes: LACAL_RS14775

76. 9-methyl-decanoyl-ACP:malonyl-[acyl-carrier-protein] C-acyltransferase (decarboxylating) (rxn05396_c0), EC 2.3.1.0
   Malonyl-acyl-carrierprotein- + 9-methyl-decanoyl-ACP → CO2 + ACP + 11-methyl-3-oxo-dodecanoyl-ACP  (cytosol)
   Genes: LACAL_RS04855 and LACAL_RS00965 and LACAL_RS07525 and LACAL_RS10490 and LACAL_RS04805 and LACAL_RS10475 and LACAL_RS04260

77. 11-methyl-3-oxo-dodecanoyl-ACP:NADP+ oxidoreductase (rxn05397_c0), EC 1.1.1.0
   NADPH + H+ + 11-methyl-3-oxo-dodecanoyl-ACP ⇌ NADP + 11-methyl-3-hydroxy-dodecanoyl-ACP  (cytosol)
   Genes: LACAL_RS10410 and LACAL_RS12155 and LACAL_RS00920 and LACAL_RS10480 and LACAL_RS10495 and LACAL_RS07330

78. 11-methyl-3-hydroxy-dodecanoyl-ACP hydro-lyase (rxn05398_c0), EC 4.2.1.0
   11-methyl-3-hydroxy-dodecanoyl-ACP → H2O + 11-methyl-trans-dodec-2-enoyl-ACP  (cytosol)

79. 11-methyl-trans-dodec-2-enoyl-ACP:NAD+ oxidoreductase (A-specific) (rxn05442_c0), EC 1.3.1.0
   NADH + H+ + 11-methyl-trans-dodec-2-enoyl-ACP → NAD + 11-methyl-dodecanoyl-ACP  (cytosol)
   Genes: LACAL_RS14775

80. 11-methyl-dodecanoyl-ACP:malonyl-[acyl-carrier-protein] C-acyltransferase (decarboxylating) (rxn05400_c0), EC 2.3.1.0
   Malonyl-acyl-carrierprotein- + 11-methyl-dodecanoyl-ACP → CO2 + ACP + 13-methyl-3-oxo-tetra-decanoyl-ACP  (cytosol)
   Genes: LACAL_RS04855 and LACAL_RS00965 and LACAL_RS07525 and LACAL_RS10490 and LACAL_RS04805 and LACAL_RS10475 and LACAL_RS04260

81. 13-methyl-3-oxo-tetra-decanoyl-ACP:NADP+ oxidoreductase (rxn05401_c0), EC 1.1.1.0
   NADPH + H+ + 13-methyl-3-oxo-tetra-decanoyl-ACP ⇌ NADP + 13-methyl-3-hydroxy-tetra-decanoyl-ACP  (cytosol)
   Genes: LACAL_RS10410 and LACAL_RS12155 and LACAL_RS00920 and LACAL_RS10480 and LACAL_RS10495 and LACAL_RS07330

82. 13-methyl-3-hydroxy-tetra-decanoyl-ACP hydro-lyase (rxn05402_c0), EC 4.2.1.0
   13-methyl-3-hydroxy-tetra-decanoyl-ACP → H2O + 13-methyl-trans-tetra-dec-2-enoyl-ACP  (cytosol)

83. 13-methyl-trans-tetra-dec-2-enoyl-ACP:NAD+ oxidoreductase (A-specific) (rxn05443_c0), EC 1.3.1.0
   NADH + H+ + 13-methyl-trans-tetra-dec-2-enoyl-ACP → NAD + 13-methyl-tetra-decanoyl-ACP  (cytosol)
   Genes: LACAL_RS14775

84. 13-methyl-tetra-decanoyl-ACP:malonyl-[acyl-carrier-protein] C-acyltransferase (decarboxylating) (rxn05404_c0), EC 2.3.1.0
   Malonyl-acyl-carrierprotein- + 13-methyl-tetra-decanoyl-ACP → CO2 + ACP + 15-methyl-3-oxo-hexa-decanoyl-ACP  (cytosol)
   Genes: LACAL_RS04855 and LACAL_RS00965 and LACAL_RS07525 and LACAL_RS10490 and LACAL_RS04805 and LACAL_RS10475 and LACAL_RS04260

85. 15-methyl-3-oxo-hexa-decanoyl-ACP:NADP+ oxidoreductase (rxn05405_c0), EC 1.1.1.0
   NADPH + H+ + 15-methyl-3-oxo-hexa-decanoyl-ACP ⇌ NADP + 15-methyl-3-hydroxy-hexa-decanoyl-ACP  (cytosol)
   Genes: LACAL_RS10410 and LACAL_RS12155 and LACAL_RS00920 and LACAL_RS10480 and LACAL_RS10495 and LACAL_RS07330

86. 15-methyl-3-hydroxy-hexa-decanoyl-ACP hydro-lyase (rxn05406_c0), EC 4.2.1.0
   15-methyl-3-hydroxy-hexa-decanoyl-ACP → H2O + 15-methyl-trans-hexa-dec-2-enoyl-ACP  (cytosol)

87. 15-methyl-trans-hexa-dec-2-enoyl-ACP:NAD+ oxidoreductase (A-specific) (rxn05444_c0), EC 1.3.1.0
   NADH + H+ + 15-methyl-trans-hexa-dec-2-enoyl-ACP → NAD + 15-methyl-hexa-decanoyl-ACP  (cytosol)
   Genes: LACAL_RS14775

88. 4-methyl-3-oxo-pentanoyl-ACP:NADP+ oxidoreductase (rxn05410_c0), EC 1.1.1.0
   NADPH + H+ + 4-methyl-3-oxo-pentanoyl-ACP ⇌ NADP + 4-methyl-3-hydroxy-pentanoyl-ACP  (cytosol)
   Genes: LACAL_RS10410 and LACAL_RS12155 and LACAL_RS00920 and LACAL_RS10480 and LACAL_RS10495 and LACAL_RS07330

89. 4-methyl-3-oxo-hexanoyl-ACP:NADP+ oxidoreductase (rxn05360_c0), EC 1.1.1.0
   NADPH + H+ + 4-methyl-3-oxo-hexanoyl-ACP ⇌ NADP + 4-methyl-3-hydroxy-hexanoyl-ACP  (cytosol)
   Genes: LACAL_RS10410 and LACAL_RS12155 and LACAL_RS00920 and LACAL_RS10480 and LACAL_RS10495 and LACAL_RS07330

90. 4-methyl-3-hydroxy-hexanoyl-ACP hydro-lyase (rxn05361_c0), EC 4.2.1.0
   4-methyl-3-hydroxy-hexanoyl-ACP → H2O + 4-methyl-trans-hex-2-enoyl-ACP  (cytosol)

91. 4-methyl-trans-hex-2-enoyl-ACP:NAD+ oxidoreductase (A-specific) (rxn05433_c0), EC 1.3.1.0
   NADH + H+ + 4-methyl-trans-hex-2-enoyl-ACP → NAD + 4-methyl-hexanoyl-ACP  (cytosol)
   Genes: LACAL_RS14775

92. 4-methyl-hexanoyl-ACP:malonyl-[acyl-carrier-protein] C-acyltransferase (decarboxylating) (rxn05363_c0), EC 2.3.1.0
   Malonyl-acyl-carrierprotein- + 4-methyl-hexanoyl-ACP → CO2 + ACP + 6-methyl-3-oxo-octanoyl-ACP  (cytosol)
   Genes: LACAL_RS04855 and LACAL_RS00965 and LACAL_RS07525 and LACAL_RS10490 and LACAL_RS04805 and LACAL_RS10475 and LACAL_RS04260

93. 6-methyl-3-oxo-octanoyl-ACP:NADP+ oxidoreductase (rxn05364_c0), EC 1.1.1.0
   NADPH + H+ + 6-methyl-3-oxo-octanoyl-ACP ⇌ NADP + 6-methyl-3-hydroxy-octanoyl-ACP  (cytosol)
   Genes: LACAL_RS10410 and LACAL_RS12155 and LACAL_RS00920 and LACAL_RS10480 and LACAL_RS10495 and LACAL_RS07330